Organism: Duganella aquatilis. Proteins placed by automatic annotation (unreviewed entries).

Member: chorismate lyase (EC 4.1.3.40). Genes: ubiC (GJ698_13795, A0A844D5N6)
  chorismate = 4-hydroxybenzoate + pyruvate [RHEA:16505]
Member: 4-hydroxybenzoate polyprenyltransferase (EC 2.5.1.39). Genes: ubiA (GJ698_05580, A0A844D4J7)
  all-trans-octaprenyl diphosphate + 4-hydroxybenzoate = 4-hydroxy-3-(all-trans-octaprenyl)benzoate + diphosphate [RHEA:27782]
Member: 2-methoxy-6-polyprenyl-1,4-benzoquinol methylase (EC 2.1.1.201); demethylmenaquinone methyltransferase (EC 2.1.1.163). Genes: ubiE (GJ698_23475, A0A844DFV3)
  a 2-methoxy-6-(all-trans-polyprenyl)benzene-1,4-diol + S-adenosyl-L-methionine = a 5-methoxy-2-methyl-3-(all-trans-polyprenyl)benzene-1,4-diol + S-adenosyl-L-homocysteine + H(+) [RHEA:28286]
  a 2-demethylmenaquinol + S-adenosyl-L-methionine = a menaquinol + S-adenosyl-L-homocysteine + H(+) [RHEA:42640]
Member: 4-hydroxy-3-polyprenylbenzoate decarboxylase (EC 4.1.1.98). Genes: ubiD (GJ698_25435, A0A844D5S3)
  a 4-hydroxy-3-(all-trans-polyprenyl)benzoate + H(+) = a 2-(all-trans-polyprenyl)phenol + CO2 [RHEA:41680]
Member: 3-demethylubiquinol 3-O-methyltransferase (EC 2.1.1.64); 2-polyprenyl-6-hydroxyphenol methylase (EC 2.1.1.222). Genes: ubiG (GJ698_24395, A0A844DG63)
  a 3-demethylubiquinol + S-adenosyl-L-methionine = a ubiquinol + S-adenosyl-L-homocysteine + H(+) [RHEA:44380]
  a 3-(all-trans-polyprenyl)benzene-1,2-diol + S-adenosyl-L-methionine = a 2-methoxy-6-(all-trans-polyprenyl)phenol + S-adenosyl-L-homocysteine + H(+) [RHEA:31411]
Member: 3-demethoxyubiquinol 3-hydroxylase (EC 1.14.99.60). Genes: coq7 (GJ698_05965, A0A844D8R6)
  a 5-methoxy-2-methyl-3-(all-trans-polyprenyl)benzene-1,4-diol + AH2 + O2 = a 3-demethylubiquinol + A + H2O [RHEA:50908]
Other members. Genes: ubiU (GJ698_08365, A0A844CZG3), ubiB (GJ698_23460, A0A844D7V3), ubiK (GJ698_24685, A0A844D8K2), ubiV (GJ698_08360, A0A844D947), ubiT (GJ698_08355, A0A844D9V1), ubiJ (GJ698_23465, A0A844DD35), GJ698_22895 (A0A844DEX4), GJ698_22740 (A0A844DFJ4)

Pathway: ubiquinone biosynthesis (cofactor biosynthesis) in Duganella aquatilis.
